One subsystem of EMBL GEMs Aliagarivorans marinus DSM 23064, a genome-scale metabolic model of Aliagarivorans marinus DSM 23064: 8 reactions and 12 genes.
The model file names no subsystems; reactions are grouped by the subsystem or pathway that their identifiers have in BiGG, VMH, KEGG or MetaCyc, so a group may be only a fragment of its pathway.

1. Alanine racemase, EC 5.1.1.1
   L-Alanine ⇌ D-Alanine  (cytosol)
   Genes: WP_026972114.1

2. L-alanine transaminase, EC 2.6.1.2
   2-Oxoglutarate + L-Alanine ⇌ L-Glutamate + Pyruvate  (cytosol)
   Genes: WP_026972682.1 or WP_026972978.1 or WP_026973156.1

3. Aspartate transaminase, EC 2.6.1.1
   2-Oxoglutarate + L-Aspartate ⇌ L-Glutamate + Oxaloacetate  (cytosol)
   Genes: WP_026972131.1 or WP_026972372.1 or WP_026972959.1 or WP_026973156.1

4. Aspartate semialdehyde dehydrogenase  irreversible, EC 1.2.1.11
   4-Phospho-L-aspartate + H+ + NADPH → L-Aspartate 4-semialdehyde + NADP+ + Phosphate  (cytosol)
   Genes: WP_026970550.1

5. L-asparaginase, EC 3.5.1.38
   L-Asparagine + H2O → L-Aspartate + Ammonium  (periplasm)
   Genes: WP_026959118.1

6. L-asparaginase, EC 3.5.1.38
   L-Asparagine + H2O → L-Aspartate + Ammonium  (cytosol)
   Genes: WP_026959118.1

7. Asparagine synthase (glutamine-hydrolysing), EC 6.3.5.4
   L-Aspartate + ATP + L-Glutamine + H2O → AMP + L-Asparagine + L-Glutamate + H+ + Diphosphate  (cytosol)
   Genes: WP_026971977.1 or WP_026972536.1

8. L-aspartase, EC 4.3.1.1
   L-Aspartate → Fumarate + Ammonium  (cytosol)
   Genes: WP_084428932.1

Subsystem: Alanine and Aspartate Metabolism